# Photosynthesis > photorespiration > glycine decarboxylase complex > glycine dehydrogenase component P-protein

Organism: Lotus japonicus
Source: MapMan bin assignment (PLAZA 5.0)

Genes assigned to this bin (1):
- Lj5g0020573

Identifier: 1.3.4.1
Parent bin: Photosynthesis > photorespiration > glycine decarboxylase complex
